# Histidine metabolism - Gottschalkiaceae bacterium SANA
KEGG pathway gbx00340
Organism: Gottschalkiaceae bacterium SANA (Prokaryotes > Bacteria > other Bacillota > unclassified Gottschalkiaceae)
Genes are placed on KEGG's reference pathway by orthology. The organism may not use every step.
Only part of this genome's gene assignments is listed here.
Class: Metabolism > Amino acid metabolism

Histidine biosynthesis, PRPP => histidine (module M00026, complete in this genome)
Step 1: 5-Phospho-alpha-D-ribose 1-diphosphate <=> 1-(5-Phospho-D-ribosyl)-ATP. 1-(5-Phospho-D-ribosyl)-ATP + Diphosphate <=> ATP + 5-Phospho-alpha-D-ribose 1-diphosphate (R01071, EC 2.4.2.17). Catalysed by ATP phosphoribosyltransferase: hisG (SANA_26610).
Step 2: 1-(5-Phospho-D-ribosyl)-ATP => Phosphoribosyl-AMP. 1-(5-Phospho-D-ribosyl)-ATP + H2O <=> Phosphoribosyl-AMP + Diphosphate (R04035, EC 3.6.1.31). Catalysed by phosphoribosyl-AMP cyclohydrolase / phosphoribosyl-ATP pyrophosphohydrolase: hisIE (SANA_26680).
Step 3: Phosphoribosyl-AMP => 5-(5-Phospho-D-ribosylaminoformimino)-1-(5-phosphoribosyl)-imidazole-4-carboxamide. Phosphoribosyl-AMP + H2O <=> 5-(5-Phospho-D-ribosylaminoformimino)-1-(5-phosphoribosyl)-imidazole-4-carboxamide (R04037, EC 3.5.4.19). Catalysed by phosphoribosyl-AMP cyclohydrolase / phosphoribosyl-ATP pyrophosphohydrolase: hisIE.
Step 4: 5-(5-Phospho-D-ribosylaminoformimino)-1-(5-phosphoribosyl)-imidazole-4-carboxamide <=> N-(5'-Phospho-D-1'-ribulosylformimino)-5-amino-1-(5''-phospho-D-ribosyl)-4-imidazolecarboxamide (R04640, EC 5.3.1.16). Catalysed by phosphoribosylformimino-5-aminoimidazole carboxamide ribotide isomerase: hisA (SANA_26660).
Step 5: N-(5'-Phospho-D-1'-ribulosylformimino)-5-amino-1-(5''-phospho-D-ribosyl)-4-imidazolecarboxamide => D-erythro-1-(Imidazol-4-yl)glycerol 3-phosphate. N-(5'-Phospho-D-1'-ribulosylformimino)-5-amino-1-(5''-phospho-D-ribosyl)-4-imidazolecarboxamide + L-Glutamine <=> D-erythro-1-(Imidazol-4-yl)glycerol 3-phosphate + 1-(5'-Phosphoribosyl)-5-amino-4-imidazolecarboxamide + L-Glutamate (R04558, EC 4.3.2.10). Catalysed by imidazole glycerol-phosphate synthase subunit HisF: hisF (SANA_26670); imidazole glycerol-phosphate synthase subunit HisH: hisH (SANA_26650).
Step 6: D-erythro-1-(Imidazol-4-yl)glycerol 3-phosphate => 3-(Imidazol-4-yl)-2-oxopropyl phosphate. D-erythro-1-(Imidazol-4-yl)glycerol 3-phosphate <=> 3-(Imidazol-4-yl)-2-oxopropyl phosphate + H2O (R03457, EC 4.2.1.19). Catalysed by imidazoleglycerol-phosphate dehydratase: hisB (SANA_26640).
Step 7: 3-(Imidazol-4-yl)-2-oxopropyl phosphate <=> L-Histidinol phosphate. L-Histidinol phosphate + 2-Oxoglutarate <=> 3-(Imidazol-4-yl)-2-oxopropyl phosphate + L-Glutamate (R03243, EC 2.6.1.9). Catalysed by histidinol-phosphate aminotransferase: hisC (SANA_26630).
Step 8: L-Histidinol phosphate => L-Histidinol. Reaction R03013.
Step 9: L-Histidinol => L-Histidinal. L-Histidinol + NAD+ <=> L-Histidinal + NADH + H+ (R03012, EC 1.1.1.23). Catalysed by histidinol dehydrogenase: hisD (SANA_26620).
Step 10: L-Histidinal => L-Histidine. L-Histidinal + H2O + NAD+ <=> L-Histidine + NADH + H+ (R01163, EC 1.1.1.23). Catalysed by histidinol dehydrogenase: hisD.

Histidine degradation, histidine => N-formiminoglutamate => glutamate (module M00045, complete in this genome)
Step 1: L-Histidine => Urocanate. L-Histidine <=> Urocanate + Ammonia (R01168, EC 4.3.1.3). Catalysed by histidine ammonia-lyase: hutH (SANA_11590).
Step 2: Urocanate => 4-Imidazolone-5-propanoate. Reaction R02914.
Step 3: 4-Imidazolone-5-propanoate => N-Formimino-L-glutamate. 4-Imidazolone-5-propanoate + H2O <=> N-Formimino-L-glutamate (R02288, EC 3.5.2.7). Catalysed by imidazolonepropionase: hutI (SANA_09470).
Step 4: N-Formimino-L-glutamate => N-Formyl-L-glutamate. Reaction R02286.
Step 5: N-Formyl-L-glutamate => L-Glutamate. Reaction R00525.
  Alternative to steps 4-5: N-Formimino-L-glutamate <=> L-Glutamate. 5-Formiminotetrahydrofolate + L-Glutamate <=> Tetrahydrofolate + N-Formimino-L-glutamate (R02287, EC 2.1.2.5). Catalysed by glutamate formiminotransferase / 5-formyltetrahydrofolate cyclo-ligase: ftcD (SANA_09460).

Further reactions
  Urocanate => Dihydrourocanate. Dihydrourocanate + Acceptor <=> Urocanate + Reduced acceptor (R10330, EC 1.3.99.33). Catalysed by urocanate reductase: urdA_1 (SANA_03720), urdA_2 (SANA_04340), urdA_3 (SANA_07220), urdA_4 (SANA_08340), urdA_5 (SANA_16500), urdA_6 (SANA_16510), SANA_26750.

Modules complete in this genome
  Histidine biosynthesis, PRPP => histidine (M00026)
  Histidine degradation, histidine => N-formiminoglutamate => glutamate (M00045)
